Glycolysis / Gluconeogenesis - Qipengyuania profunda
KEGG pathway qpr00010
Organism: Qipengyuania profunda (Prokaryotes > Bacteria > Alphaproteobacteria > Qipengyuania)
Projected from a reference pathway through KEGG orthologs, so not all of it need apply to this organism.
Class: Metabolism > Carbohydrate metabolism

Glycolysis is the process of converting glucose into pyruvate and generating small amounts of ATP (energy) and NADH (reducing power). It is a central pathway that produces important precursor metabolites: six-carbon compounds of glucose-6P and fructose-6P and three-carbon compounds of glycerone-P, glyceraldehyde-3P, glycerate-3P, phosphoenolpyruvate, and pyruvate. Acetyl-CoA, another important precursor metabolite, is produced by oxidative decarboxylation of pyruvate. When the enzyme genes of this pathway are examined in completely sequenced genomes, the reaction steps of three-carbon compounds from glycerone-P to pyruvate form a conserved core module, which is found in almost all organisms and which sometimes contains operon structures in bacterial genomes. Gluconeogenesis is a synthesis pathway of glucose from noncarbohydrate precursors. It is essentially a reversal of glycolysis with minor variations of alternative paths.

Gluconeogenesis, oxaloacetate => fructose-6P (module M00003, complete in this genome):
(1) Oxaloacetate => Phosphoenolpyruvate. ATP + Oxaloacetate <=> ADP + Phosphoenolpyruvate + CO2 (R00341, EC 4.1.1.49). Catalysed by phosphoenolpyruvate carboxykinase (ATP): SD421_13665.
(2) Phosphoenolpyruvate <=> 2-Phospho-D-glycerate. 2-Phospho-D-glycerate <=> Phosphoenolpyruvate + H2O (R00658, EC 4.2.1.11). Catalysed by enolase 1/2/3: eno (SD421_11195).
(3) 2-Phospho-D-glycerate <=> 3-Phospho-D-glycerate (R01518, EC 5.4.2.11). Catalysed by 2,3-bisphosphoglycerate-dependent phosphoglycerate mutase: gpmA (SD421_02100).
(4) 3-Phospho-D-glycerate <=> 3-Phospho-D-glyceroyl phosphate. ATP + 3-Phospho-D-glycerate <=> ADP + 3-Phospho-D-glyceroyl phosphate (R01512, EC 2.7.2.3). Catalysed by phosphoglycerate kinase: SD421_11780.
(5) 3-Phospho-D-glyceroyl phosphate <=> D-Glyceraldehyde 3-phosphate. D-Glyceraldehyde 3-phosphate + Orthophosphate + NAD+ <=> 3-Phospho-D-glyceroyl phosphate + NADH + H+ (R01061, EC 1.2.1.12). Catalysed by glyceraldehyde 3-phosphate dehydrogenase (phosphorylating): gap (SD421_11785).
(6) D-Glyceraldehyde 3-phosphate <=> Glycerone phosphate (R01015, EC 5.3.1.1). Catalysed by triosephosphate isomerase (TIM): tpiA (SD421_10510).
(7) Glycerone phosphate + D-Glyceraldehyde 3-phosphate <=> D-Fructose 1,6-bisphosphate. D-Fructose 1,6-bisphosphate <=> Glycerone phosphate + D-Glyceraldehyde 3-phosphate (R01068, EC 4.1.2.13). Catalysed by fructose-bisphosphate aldolase, class I: SD421_11750.
(8) D-Fructose 1,6-bisphosphate => D-Fructose 6-phosphate. D-Fructose 1,6-bisphosphate + H2O <=> D-Fructose 6-phosphate + Orthophosphate (R00762, EC 3.1.3.11). Catalysed by fructose-1,6-bisphosphatase II / sedoheptulose-1,7-bisphosphatase: glpX (SD421_01935).

Pyruvate oxidation, pyruvate => acetyl-CoA (module M00307, complete in this genome):
(1) Pyruvate + Thiamin diphosphate => 2-(alpha-Hydroxyethyl)thiamine diphosphate. Pyruvate + Thiamin diphosphate <=> 2-(alpha-Hydroxyethyl)thiamine diphosphate + CO2 (R00014, EC 1.2.4.1). Catalysed by pyruvate dehydrogenase E1 component subunit alpha: pdhA (SD421_10580); pyruvate dehydrogenase E1 component subunit beta: SD421_10585.
(2) 2-(alpha-Hydroxyethyl)thiamine diphosphate + Enzyme N6-(lipoyl)lysine <=> [Dihydrolipoyllysine-residue acetyltransferase] S-acetyldihydrolipoyllysine + Thiamin diphosphate (R03270, EC 1.2.4.1). Catalysed by pyruvate dehydrogenase E1 component subunit alpha: pdhA; pyruvate dehydrogenase E1 component subunit beta: SD421_10585.
(3) [Dihydrolipoyllysine-residue acetyltransferase] S-acetyldihydrolipoyllysine <=> Acetyl-CoA + Enzyme N6-(dihydrolipoyl)lysine. Acetyl-CoA + Enzyme N6-(dihydrolipoyl)lysine <=> CoA + [Dihydrolipoyllysine-residue acetyltransferase] S-acetyldihydrolipoyllysine (R02569, EC 2.3.1.12). Catalysed by pyruvate dehydrogenase E2 component (dihydrolipoyllysine-residue acetyltransferase): SD421_10770.
- Alternative to steps 1-3: Pyruvate => Acetyl-CoA. Pyruvate + CoA + NAD+ <=> Acetyl-CoA + CO2 + NADH + H+ (R00209, EC 1.2.1.104). Catalysed by pyruvate dehydrogenase E1 component subunit alpha: pdhA; pyruvate dehydrogenase E1 component subunit beta: SD421_10585; dihydrolipoyl dehydrogenase: lpdA (SD421_08965), lpdA (SD421_10755); pyruvate dehydrogenase E2 component (dihydrolipoyllysine-residue acetyltransferase): SD421_10770. Alternatively: 2 Reduced ferredoxin + Acetyl-CoA + CO2 + 2 H+ <=> 2 Oxidized ferredoxin + Pyruvate + CoA (R01196, EC 1.2.7.11). Catalysed by 2-oxoglutarate/2-oxoacid ferredoxin oxidoreductase subunit alpha: SD421_09975; 2-oxoglutarate/2-oxoacid ferredoxin oxidoreductase subunit beta: SD421_09980.
(4) Enzyme N6-(dihydrolipoyl)lysine <=> Enzyme N6-(lipoyl)lysine. Enzyme N6-(dihydrolipoyl)lysine + NAD+ <=> Enzyme N6-(lipoyl)lysine + NADH + H+ (R07618, EC 1.8.1.4). Catalysed by dihydrolipoyl dehydrogenase: lpdA.

Glycolysis (Embden-Meyerhof pathway), glucose => pyruvate (module M00001, partly present):
(1) alpha-D-Glucose => alpha-D-Glucose 6-phosphate. ATP + alpha-D-Glucose <=> ADP + alpha-D-Glucose 6-phosphate (R01786, EC 2.7.1.2). Catalysed by glucokinase: glk (SD421_14770).
(2) alpha-D-Glucose 6-phosphate <=> D-Fructose 6-phosphate (R13199, EC 5.3.1.9). Catalysed by glucose-6-phosphate isomerase: pgi (SD421_08535).
(3) D-Fructose 6-phosphate => D-Fructose 1,6-bisphosphate. Reaction R00756 or R05805. No gene is listed for this step.
(4) D-Fructose 1,6-bisphosphate <=> Glycerone phosphate + D-Glyceraldehyde 3-phosphate. Reaction R01068 (SD421_11750), as in step 7 of module M00003.
(5) Glycerone phosphate <=> D-Glyceraldehyde 3-phosphate. Reaction R01015 (tpiA), as in step 6 of module M00003.
(6) D-Glyceraldehyde 3-phosphate <=> 3-Phospho-D-glyceroyl phosphate. Reaction R01061 (gap), as in step 5 of module M00003.
(7) 3-Phospho-D-glyceroyl phosphate <=> 3-Phospho-D-glycerate. Reaction R01512 (SD421_11780), as in step 4 of module M00003.
(8) 3-Phospho-D-glycerate <=> 2-Phospho-D-glycerate. Reaction R01518 (gpmA), as in step 3 of module M00003.
(9) 2-Phospho-D-glycerate <=> Phosphoenolpyruvate. Reaction R00658 (eno), as in step 2 of module M00003.
(10) Phosphoenolpyruvate => Pyruvate. ATP + Pyruvate <=> ADP + Phosphoenolpyruvate (R00200, EC 2.7.1.40). Catalysed by pyruvate kinase: pyk (SD421_04310).

Further reactions:
- beta-D-Glucose => beta-D-Glucose 6-phosphate. ATP + beta-D-Glucose <=> ADP + beta-D-Glucose 6-phosphate (R01600, EC 2.7.1.2). Catalysed by glucokinase: glk.
- alpha-D-Glucose 6-phosphate <=> beta-D-Glucose 6-phosphate (R02739, EC 5.3.1.9). Catalysed by glucose-6-phosphate isomerase: pgi.
- alpha-D-Glucose 6-phosphate <=> beta-D-Fructose 6-phosphate (R02740, EC 5.3.1.9). Catalysed by glucose-6-phosphate isomerase: pgi.
- Pyruvate <=> Phosphoenolpyruvate. ATP + Pyruvate + Orthophosphate <=> AMP + Phosphoenolpyruvate + Diphosphate (R00206, EC 2.7.9.1). Catalysed by pyruvate, orthophosphate dikinase: ppdK (SD421_11040).
- Acetate => Acetyl-CoA. ATP + Acetate + CoA <=> AMP + Diphosphate + Acetyl-CoA (R00235, EC 6.2.1.1). Catalysed by acetyl-CoA synthetase: acs (SD421_11885), acs (SD421_15555).
- Acetaldehyde <=> Acetate. Acetaldehyde + NAD+ + H2O <=> Acetate + NADH + H+ (R00710, EC 1.2.1.3). Catalysed by aldehyde dehydrogenase (NAD+): SD421_15795.
- Ethanol <=> Acetaldehyde. Ethanol + NAD+ <=> Acetaldehyde + NADH + H+ (R00754, EC 1.1.1.1). Catalysed by S-(hydroxymethyl)glutathione dehydrogenase / alcohol dehydrogenase: SD421_00150, SD421_00740, SD421_05200, SD421_05985.

Compounds on the reference map, across all species:
Pyruvate; Acetyl-CoA; D-Glucose; Acetate; Oxaloacetate; Thiamin diphosphate; Phosphoenolpyruvate; Acetaldehyde; D-Fructose 6-phosphate; D-Glucose 1-phosphate; Glycerone phosphate; D-Glyceraldehyde 3-phosphate; (S)-Lactate; 3-Phospho-D-glycerate; beta-D-Glucose; 3-Phospho-D-glyceroyl phosphate; alpha-D-Glucose; D-Fructose 1,6-bisphosphate; Ethanol; 2-Phospho-D-glycerate; alpha-D-Glucose 6-phosphate; 2,3-Bisphospho-D-glycerate; beta-D-Glucose 6-phosphate; Salicin; 2-(alpha-Hydroxyethyl)thiamine diphosphate; Arbutin; Arbutin 6-phosphate; Salicin 6-phosphate; Enzyme N6-(lipoyl)lysine; Enzyme N6-(dihydrolipoyl)lysine; [Dihydrolipoyllysine-residue acetyltransferase] S-acetyldihydrolipoyllysine

Modules complete in this genome:
- Glycolysis, core module involving three-carbon compounds (M00002)
- Gluconeogenesis, oxaloacetate => fructose-6P (M00003)
- Pyruvate oxidation, pyruvate => acetyl-CoA (M00307)

Related pathways:
- Citrate cycle (TCA cycle); Pentose phosphate pathway; Starch and sucrose metabolism; Pyruvate metabolism; Propanoate metabolism; Carbon fixation by Calvin cycle
